A KEGG organism pathway
Organism: Panicum virgatum (switchgrass) (Eukaryotes > Plants > Monocots > Grass family)
Derived from the reference map by orthology, which does not show that the pathway is active here.

Reaction sequence 1:
1. Pantothenate => D-4'-Phosphopantothenate. ATP + Pantothenate <=> ADP + D-4'-Phosphopantothenate (R03018, EC 2.7.1.33). Catalysed by type II pantothenate kinase: 120669913, 120704605, 120711752.
2. D-4'-Phosphopantothenate => (R)-4'-Phosphopantothenoyl-L-cysteine. ATP + D-4'-Phosphopantothenate + L-Cysteine <=> AMP + Diphosphate + (R)-4'-Phosphopantothenoyl-L-cysteine (R04230, EC 6.3.2.51). Catalysed by phosphopantothenate---cysteine ligase (ATP): 120656183, 120706162, 120679321, 120711563.
3. (R)-4'-Phosphopantothenoyl-L-cysteine => Pantetheine 4'-phosphate. (R)-4'-Phosphopantothenoyl-L-cysteine <=> Pantetheine 4'-phosphate + CO2 (R03269, EC 4.1.1.36). Catalysed by phosphopantothenoylcysteine decarboxylase: 120670019, 120702920, 120705697, 120676353.
4. Pantetheine 4'-phosphate <=> Dephospho-CoA. ATP + Pantetheine 4'-phosphate <=> Diphosphate + Dephospho-CoA (R03035, EC 2.7.7.3). Catalysed by pantetheine-phosphate adenylyltransferase: 120659503, 120663752, 120654582.
5. Dephospho-CoA => CoA. ATP + Dephospho-CoA <=> ADP + CoA (R00130, EC 2.7.1.24). Catalysed by dephospho-CoA kinase: 120672507, 120706890, 120706897, 120706898.

Reaction sequence 2:
1. Uracil <=> 5,6-Dihydrouracil. 5,6-Dihydrouracil + NADP+ <=> Uracil + NADPH + H+ (R00978, EC 1.3.1.2). Catalysed by dihydropyrimidine dehydrogenase (NADP+): 120641111, 120657171.
2. 5,6-Dihydrouracil => 3-Ureidopropionate. 5,6-Dihydrouracil + H2O <=> 3-Ureidopropionate (R02269, EC 3.5.2.2). Catalysed by dihydropyrimidinase: 120673300, 120708404.
3. 3-Ureidopropionate => beta-Alanine. 3-Ureidopropionate + H2O <=> beta-Alanine + CO2 + Ammonia (R00905, EC 3.5.1.6). Catalysed by beta-ureidopropionase: 120688178, 120658355.
4. New starting compound: Thymine => (R)-5,6-Dihydrothymine. (R)-5,6-Dihydrothymine + NADP+ <=> Thymine + NADPH + H+ (R01415, EC 1.3.1.2). Catalysed by dihydropyrimidine dehydrogenase (NADP+): 120641111, 120657171.
5. (R)-5,6-Dihydrothymine => (R)-3-Ureidoisobutyrate. (R)-5,6-Dihydrothymine + H2O <=> (R)-3-Ureidoisobutyrate (R03055, EC 3.5.2.2). Catalysed by dihydropyrimidinase: 120673300, 120708404.
6. (R)-3-Ureidoisobutyrate => (R)-3-Amino-2-methylpropanoate. (R)-3-Ureidoisobutyrate + H2O <=> (R)-3-Amino-2-methylpropanoate + CO2 + Ammonia (R04666, EC 3.5.1.6). Catalysed by beta-ureidopropionase: 120688178, 120658355.

Reaction sequence 3 (genes listed for only part of it):
1. 3-Methyl-2-oxobutanoic acid => 2-Dehydropantoate. 5,10-Methylenetetrahydrofolate + 3-Methyl-2-oxobutanoic acid + H2O <=> Tetrahydrofolate + 2-Dehydropantoate (R01226, EC 2.1.2.11). Catalysed by 3-methyl-2-oxobutanoate hydroxymethyltransferase: 120672810, 120705533.
2. 2-Dehydropantoate <=> (R)-Pantoate. Reaction R02472. No gene is listed for this step.
3. New starting compound: Spermine => 3-Aminopropanal. Spermine + Oxygen + H2O <=> Spermidine + 3-Aminopropanal + Hydrogen peroxide (R09076, EC 1.5.3.17). Catalysed by polyamine oxidase: 120641827, 120642828, 120642829, 120680766, 120681805, 120683566.
4. 3-Aminopropanal => beta-Alanine. 3-Aminopropanal + NAD+ + H2O <=> beta-Alanine + NADH + H+ (R00904, EC 1.2.1.3). Catalysed by aldehyde dehydrogenase (NAD+): 120640655, 120685688, 120641383, 120656625, 120657119, 120703420, 120643849, 120696860, 120710971, 120682871, 120669652.
5. (R)-Pantoate + beta-Alanine => Pantothenate. ATP + (R)-Pantoate + beta-Alanine <=> AMP + Diphosphate + Pantothenate (R02473, EC 6.3.2.1). Catalysed by pantoate--beta-alanine ligase: 120687420.

Further reactions:
  L-Valine <=> 3-Methyl-2-oxobutanoic acid. L-Valine + 2-Oxoglutarate <=> 3-Methyl-2-oxobutanoic acid + L-Glutamate (R01214, EC 2.6.1.42). Catalysed by branched-chain amino acid aminotransferase: 120641412, 120688481, 120689765, 120690563, 120646774, 120647627, 120693904, 120680697, 120651185, 120651771.
  Pantetheine 4'-phosphate <=> Dephospho-CoA. Dephospho-CoA + H2O <=> Pantetheine 4'-phosphate + AMP (R03036, EC 3.6.1.9). Catalysed by ectonucleotide pyrophosphatase/phosphodiesterase family member 1/3: 120673643.
  CoA + Apo-[acyl-carrier protein] => Acyl-carrier protein + Adenosine 3',5'-bisphosphate. CoA + Apo-[acyl-carrier protein] <=> Adenosine 3',5'-bisphosphate + Acyl-carrier protein (R01625, EC 2.7.8.-). Catalysed by 4'-phosphopantetheinyl transferase: 120686537, 120643486, 120663515, 120679071, 120665562, 120696636, 120711887.
  Pyruvate => (S)-2-Acetolactate. (S)-2-Acetolactate + CO2 <=> 2 Pyruvate (R00226, EC 2.2.1.6). Catalysed by acetolactate synthase I/II/III large subunit: 120655833, 120702465; acetolactate synthase I/III small subunit: 120685480, 120656389, 120643929, 120707985.
  (S)-2-Acetolactate => (R)-2,3-Dihydroxy-3-methylbutanoate. (R)-2,3-Dihydroxy-3-methylbutanoate + NADP+ <=> (S)-2-Acetolactate + NADPH + H+ (R04439, EC 1.1.1.86). Catalysed by ketol-acid reductoisomerase: 120672868, 120664567, 120710014, 120697778.
  (R)-2,3-Dihydroxy-3-methylbutanoate => 3-Methyl-2-oxobutanoic acid. (R)-2,3-Dihydroxy-3-methylbutanoate <=> 3-Methyl-2-oxobutanoic acid + H2O (R04441, EC 4.2.1.9). Catalysed by dihydroxy-acid dehydratase: 120679171, 120713100.
  Pantetheine => Pantetheine 4'-phosphate. ATP + Pantetheine <=> ADP + Pantetheine 4'-phosphate (R02971, EC 2.7.1.33). Catalysed by type II pantothenate kinase: 120669913, 120704605, 120711752.
  N-((R)-Pantothenoyl)-L-cysteine => (R)-4'-Phosphopantothenoyl-L-cysteine. ATP + N-((R)-Pantothenoyl)-L-cysteine <=> ADP + (R)-4'-Phosphopantothenoyl-L-cysteine (R04391, EC 2.7.1.33). Catalysed by type II pantothenate kinase: 120669913, 120704605, 120711752.

The pathway described above: Pantothenate and CoA biosynthesis - Panicum virgatum (switchgrass)
KEGG pathway pvir00770
Class: Metabolism > Metabolism of cofactors and vitamins

Modules complete in this genome:
  Valine/isoleucine biosynthesis, pyruvate => valine / 2-oxobutanoate => isoleucine (M00019)
  Pyrimidine degradation, uracil => beta-alanine, thymine => 3-aminoisobutanoate (M00046)
  Coenzyme A biosynthesis, pantothenate => CoA (M00120)
